AGORA2 Fusobacterium necrophorum subsp funduliforme Fnf 1007: Flavonoid, isoflavonoid, and polyphenol metabolism
Organism: Fusobacterium necrophorum subsp funduliforme Fnf 1007
15 reactions and 11 genes.

1. S-Adenosyl-L-methionine:zymosterol C-methyltransferase
   S-Adenosyl-L-methionine + zymosterol <-> S-Adenosyl-L-homocysteine + Fecosterol + H+  (cytosol)
   Genes: HMPREF1127_RS08595 or WP_005959335.1 or WP_005963363.1

2. S-Adenosyl-L-methionine: Cycloartenol Methyltransferase
   S-Adenosyl-L-methionine + Cycloartenol <-> 24-Methylenecycloartanol + S-Adenosyl-L-homocysteine + H+  (cytosol)
   Genes: WP_005963363.1 or WP_005959335.1 or HMPREF1127_RS08595

3. S-adenosyl-L-methionine:16-methoxy-2,3-dihydro-3-hydroxytabersonine N-methyltransferase
   16-Methoxy-2,3-dihydro-3-hydroxytabersonine + S-Adenosyl-L-methionine <-> S-Adenosyl-L-homocysteine + Deacetoxyvindoline + H+  (cytosol)
   Genes: HMPREF1127_RS03950 or WP_005961148.1

4. Deoxylimonate A-ring-lactonohydrolase
   Deoxylimonate + H2O <-> Deoxylimononic acid D-ring-lactone + H+  (cytosol)
   Genes: WP_005964831.1

5. hydroxycinnamoyl-CoA:anthocyanidin 3,5-diglucoside 5-O-glucoside-6-O-hydroxycinnamoyltransferase
   Caffeoyl-CoA + Pelargonidin 3,5-di-beta-D-glucoside <-> CoA + H+ + Pelargonidin 3-glucoside 5-caffeoylglucoside  (cytosol)
   Genes: HMPREF1127_RS03515

6. hydroxycinnamoyl-CoA:anthocyanidin 3,5-diglucoside 5-O-glucoside-6-O-hydroxycinnamoyltransferase
   Caffeoyl-CoA + Delphinidin 3,5-diglucoside <-> CoA + Delphinidin 3-glucoside 5-caffoyl-glucoside + H+  (cytosol)
   Genes: HMPREF1127_RS03515

7. hydroxycinnamoyl-CoA:anthocyanidin 3,5-diglucoside 5-O-glucoside-6-O-hydroxycinnamoyltransferase
   4-coumaroyl-CoA(4-) + Pelargonidin 3,5-di-beta-D-glucoside <-> Pelargonidin 3-O-beta-D-glucoside 5-O-(6-coumaroyl-beta-D-glucoside) + CoA  (cytosol)
   Genes: HMPREF1127_RS03515

8. hydroxycinnamoyl-CoA:anthocyanidin 3,5-diglucoside 5-O-glucoside-6-O-hydroxycinnamoyltransferase
   4-coumaroyl-CoA(4-) + Delphinidin 3,5-diglucoside <-> Delphinidin 3-O-beta-D-glucoside 5-O-(6-coumaroyl-beta-D-glucoside) + CoA  (cytosol)
   Genes: HMPREF1127_RS03515

9. hydroxycinnamoyl-CoA:anthocyanidin 3,5-diglucoside 5-O-glucoside-6-O-hydroxycinnamoyltransferase
   Caffeoyl-CoA + Cyanin <-> Cyanidin 3-glucoside 5-caffeoylglucoside + CoA + H+  (cytosol)
   Genes: HMPREF1127_RS03515

10. hydroxycinnamoyl-CoA:anthocyanidin 3,5-diglucoside 5-O-glucoside-6-O-hydroxycinnamoyltransferase
   4-coumaroyl-CoA(4-) + Cyanin <-> Cyanidin 3-O-beta-D-glucoside 5-O-(6-coumaroyl-beta-D-glucoside) + CoA  (cytosol)
   Genes: HMPREF1127_RS03515

11. (R)-mandelate:NAD+ 2-oxidoreductase
   NAD+ + (R)-Mandelate <-> Benzoylformate + H+ + NADH  (cytosol)
   Genes: HMPREF1127_RS09910 or WP_005964545.1

12. (R)-(+)-Citronellal:NAD+ Oxidoreductase
   H2O + NAD+ + (R)-(+)-Citronellal <-> Citronellate + 2 H+ + NADH  (cytosol)
   Genes: HMPREF1127_RS09910 or WP_005964545.1

13. (S)-(-)-Citronellal:NAD+ Oxidoreductase
   H2O + NAD+ + (S)-3,7-Dimethyloct-6-enal <-> Citronellate + 2 H+ + NADH  (cytosol)
   Genes: HMPREF1127_RS09910 or WP_005964545.1

14. violaxanthin-neoxanthin isomerase (epoxide-opening)
   Violaxanthin <-> Neoxanthin  (cytosol)
   Genes: WP_005963343.1 or HMPREF1127_RS02805

15. violaxanthin-neoxanthin isomerase (epoxide-opening)
   9-cis-Neoxanthin <-> 9-cis-Violaxanthin  (cytosol)
   Genes: HMPREF1127_RS02805 or WP_005963343.1

Genes: HMPREF1127_RS08595, WP_005959335.1, WP_005963363.1, WP_005964831.1, HMPREF1127_RS03515, HMPREF1127_RS03950, WP_005961148.1, HMPREF1127_RS09910, WP_005964545.1, WP_005963343.1, HMPREF1127_RS02805